L-threonine biosynthesis in Puccinia graminis f. sp. tritici CRL 75-36-700-3

Class: Amino-acid biosynthesis. Proteins placed by automatic annotation (unreviewed entries).

Sub-pathway: L-threonine from L-aspartate
Step 3 of 5: homoserine dehydrogenase (EC 1.1.1.3). Genes: PGTG_19075 (E3L9T2), PGTG_19585 (E3LAR1)
  L-homoserine + NADP(+) = L-aspartate 4-semialdehyde + NADPH + H(+) [RHEA:15761]
Step 4 of 5: homoserine kinase (EC 2.7.1.39). Genes: PGTG_18468 (E3L6S8)
  L-homoserine + ATP = O-phospho-L-homoserine + ADP + H(+) [RHEA:13985]

Not placed at a step:
Other members. Genes: PGTG_02636 (E3JVX0)
